CMP-3-deoxy-D-manno-octulosonate biosynthesis in Granulicella mallensis MP5ACTX8

Class: Nucleotide-sugar biosynthesis. Proteins placed by automatic annotation (unreviewed entries).

Sub-pathway: CMP-3-deoxy-D-manno-octulosonate from 3-deoxy-D-manno-octulosonate and CTP
Step 1 of 1: 3-deoxy-manno-octulosonate cytidylyltransferase (EC 2.7.7.38). Genes: kdsB (AciX8_2108, G8NUI6)
  3-deoxy-alpha-D-manno-oct-2-ulosonate + CTP = CMP-3-deoxy-beta-D-manno-octulosonate + diphosphate [RHEA:23448]
